L-tryptophan degradation via kynurenine pathway in Jhaorihella thermophila

Class: Amino-acid degradation. Proteins placed by automatic annotation (unreviewed entries).

Sub-pathway: L-kynurenine from L-tryptophan
Step 1 of 2: tryptophan 2,3-dioxygenase (EC 1.13.11.11). Genes: kynA (SAMN05421751_103237, A0A1H5U6C6)
  L-tryptophan + O2 = N-formyl-L-kynurenine [RHEA:24536]
